Pathway: Lipoic acid metabolism - Cutibacterium granulosum
KEGG pathway cgrn00785
Organism: Cutibacterium granulosum (Prokaryotes > Bacteria > Actinomycetota > Cutibacterium)
The steps and any description are KEGG's general ones. This genome's genes are matched to them by orthology.
Class: Metabolism > Metabolism of cofactors and vitamins

## Lipoic acid biosynthesis, plants and bacteria, octanoyl-ACP => dihydrolipoyl-E2/H (module M00881, complete in this genome)
(1) Octanoyl-[acp] => [Lipoyl-carrier protein E2]-N6-octanoyl-L-lysine. Octanoyl-[acp] + Lipoyl-carrier protein E2 <=> [Lipoyl-carrier protein E2]-N6-octanoyl-L-lysine + Acyl-carrier protein (R12427, EC 2.3.1.181). Catalysed by lipoyl(octanoyl) transferase: lipB (4412665_00979).
(2) [Lipoyl-carrier protein E2]-N6-octanoyl-L-lysine => Enzyme N6-(dihydrolipoyl)lysine. [Lipoyl-carrier protein E2]-N6-octanoyl-L-lysine + [Fe-S] cluster scaffold protein carrying a [4Fe-4S]2+ cluster + 2 S-Adenosyl-L-methionine + 2 Reduced [2Fe-2S] ferredoxin + 8 H+ <=> Enzyme N6-(dihydrolipoyl)lysine + [Fe-S] cluster scaffold protein + 2 Hydrogen sulfide + 4 Fe2+ + 2 L-Methionine + 2 5'-Deoxyadenosine + 2 Oxidized [2Fe-2S] ferredoxin (R12423, EC 2.8.1.8). Catalysed by lipoyl synthase: lipA (4412665_00978).
(3) From the substrate of step 1: Octanoyl-[acp] => [Glycine cleavage system H]-N6-octanoyl-L-lysine. Octanoyl-[acp] + Glycine cleavage system H <=> [Glycine cleavage system H]-N6-octanoyl-L-lysine + Acyl-carrier protein (R12428, EC 2.3.1.181). Catalysed by lipoyl(octanoyl) transferase: lipB.
(4) [Glycine cleavage system H]-N6-octanoyl-L-lysine => Dihydrolipoylprotein. [Glycine cleavage system H]-N6-octanoyl-L-lysine + [Fe-S] cluster scaffold protein carrying a [4Fe-4S]2+ cluster + 2 S-Adenosyl-L-methionine + 2 Reduced [2Fe-2S] ferredoxin + 8 H+ <=> Dihydrolipoylprotein + [Fe-S] cluster scaffold protein + 2 Hydrogen sulfide + 4 Fe2+ + 2 L-Methionine + 2 5'-Deoxyadenosine + 2 Oxidized [2Fe-2S] ferredoxin (R12424, EC 2.8.1.8). Catalysed by lipoyl synthase: lipA.

## Glycine cleavage system (module M00621, complete in this genome)
(1) Glycine + Lipoylprotein <=> [Protein]-S8-aminomethyldihydrolipoyllysine + CO2 (R03425, EC 1.4.4.2). Catalysed by glycine cleavage system P protein (glycine dehydrogenase): gcvP (4412665_01793).
(2) [Protein]-S8-aminomethyldihydrolipoyllysine + Tetrahydrofolate <=> Dihydrolipoylprotein + 5,10-Methylenetetrahydrofolate + Ammonia (R04125, EC 2.1.2.10). Catalysed by glycine cleavage system T protein (aminomethyltransferase): gcvT (4412665_01791).
(3) Dihydrolipoylprotein <=> Lipoylprotein. Dihydrolipoylprotein + NAD+ <=> Lipoylprotein + NADH + H+ (R03815, EC 1.8.1.4). Catalysed by dihydrolipoyl dehydrogenase: lpd (4412665_01290).
(4) From the substrate of step 2: Glycine + Tetrahydrofolate => Ammonia + 5,10-Methylenetetrahydrofolate. Glycine + Tetrahydrofolate + NAD+ <=> 5,10-Methylenetetrahydrofolate + Ammonia + CO2 + NADH + H+ (R01221, EC 1.4.1.27). Catalysed by glycine cleavage system P protein (glycine dehydrogenase): gcvP; dihydrolipoyl dehydrogenase: lpd; glycine cleavage system T protein (aminomethyltransferase): gcvT; glycine cleavage system H protein: gcvH (4412665_01792).

## Further reactions
* [Dihydrolipoyllysine-residue acetyltransferase] S-acetyldihydrolipoyllysine => Acetyl-CoA + Enzyme N6-(dihydrolipoyl)lysine. Acetyl-CoA + Enzyme N6-(dihydrolipoyl)lysine <=> CoA + [Dihydrolipoyllysine-residue acetyltransferase] S-acetyldihydrolipoyllysine (R02569, EC 2.3.1.12). Catalysed by pyruvate dehydrogenase E2 component (dihydrolipoyllysine-residue acetyltransferase): dlaT (4412665_00987).
* Enzyme N6-(dihydrolipoyl)lysine <=> Enzyme N6-(lipoyl)lysine. Enzyme N6-(dihydrolipoyl)lysine + NAD+ <=> Enzyme N6-(lipoyl)lysine + NADH + H+ (R07618, EC 1.8.1.4). Catalysed by dihydrolipoyl dehydrogenase: lpd.
* Links Enzyme N6-(dihydrolipoyl)lysine + 2-Methylpropanoyl-CoA and [Dihydrolipoyllysine-residue (2-methylpropanoyl)transferase] S-(2-methylpropanoyl)dihydrolipoyllysine. 2-Methylpropanoyl-CoA + Enzyme N6-(dihydrolipoyl)lysine <=> CoA + [Dihydrolipoyllysine-residue (2-methylpropanoyl)transferase] S-(2-methylpropanoyl)dihydrolipoyllysine (R02662, EC 2.3.1.168). Catalysed by 2-oxoisovalerate dehydrogenase E2 component (dihydrolipoyl transacylase): pdhC (4412665_00327).
* Links Enzyme N6-(dihydrolipoyl)lysine + (S)-2-Methylbutanoyl-CoA and [Dihydrolipoyllysine-residue (2-methylpropanoyl)transferase] S-(2-methylbutanoyl)dihydrolipoyllysine. (S)-2-Methylbutanoyl-CoA + Enzyme N6-(dihydrolipoyl)lysine <=> CoA + [Dihydrolipoyllysine-residue (2-methylpropanoyl)transferase] S-(2-methylbutanoyl)dihydrolipoyllysine (R03174, EC 2.3.1.168). Catalysed by 2-oxoisovalerate dehydrogenase E2 component (dihydrolipoyl transacylase): pdhC.
* Links Enzyme N6-(dihydrolipoyl)lysine + 3-Methylbutanoyl-CoA and [Dihydrolipoyllysine-residue (2-methylpropanoyl)transferase] S-(3-methylbutanoyl)dihydrolipoyllysine. 3-Methylbutanoyl-CoA + Enzyme N6-(dihydrolipoyl)lysine <=> CoA + [Dihydrolipoyllysine-residue (2-methylpropanoyl)transferase] S-(3-methylbutanoyl)dihydrolipoyllysine (R04097, EC 2.3.1.168). Catalysed by 2-oxoisovalerate dehydrogenase E2 component (dihydrolipoyl transacylase): pdhC.
* 2-Oxoglutarate + Thiamin diphosphate => 3-Carboxy-1-hydroxypropyl-ThPP. 2-Oxoglutarate + Thiamin diphosphate <=> 3-Carboxy-1-hydroxypropyl-ThPP + CO2 (R00621, EC 1.2.4.2). Catalysed by multifunctional 2-oxoglutarate metabolism enzyme: kgd (4412665_01416).
* 3-Carboxy-1-hydroxypropyl-ThPP + Enzyme N6-(lipoyl)lysine <=> [Dihydrolipoyllysine-residue succinyltransferase] S-succinyldihydrolipoyllysine + Thiamin diphosphate (R03316, EC 1.2.4.2). Catalysed by multifunctional 2-oxoglutarate metabolism enzyme: kgd.
* Links Thiamin diphosphate + 3-Methyl-2-oxobutanoic acid and 2-Methyl-1-hydroxypropyl-ThPP. 3-Methyl-2-oxobutanoic acid + Thiamin diphosphate <=> 2-Methyl-1-hydroxypropyl-ThPP + CO2 (R07599, EC 1.2.4.4). Catalysed by 2-oxoisovalerate dehydrogenase E1 component subunit alpha: pdhA (4412665_00329); 2-oxoisovalerate dehydrogenase E1 component subunit beta: pdhB (4412665_00328).
* Links 2-Methyl-1-hydroxypropyl-ThPP + Enzyme N6-(lipoyl)lysine and Thiamin diphosphate + [Dihydrolipoyllysine-residue (2-methylpropanoyl)transferase] S-(2-methylpropanoyl)dihydrolipoyllysine. 2-Methyl-1-hydroxypropyl-ThPP + Enzyme N6-(lipoyl)lysine <=> [Dihydrolipoyllysine-residue (2-methylpropanoyl)transferase] S-(2-methylpropanoyl)dihydrolipoyllysine + Thiamin diphosphate (R07600, EC 1.2.4.4). Catalysed by 2-oxoisovalerate dehydrogenase E1 component subunit alpha: pdhA; 2-oxoisovalerate dehydrogenase E1 component subunit beta: pdhB.
* Links Thiamin diphosphate + 4-Methyl-2-oxopentanoate and 3-Methyl-1-hydroxybutyl-ThPP. 4-Methyl-2-oxopentanoate + Thiamin diphosphate <=> 3-Methyl-1-hydroxybutyl-ThPP + CO2 (R07601, EC 1.2.4.4). Catalysed by 2-oxoisovalerate dehydrogenase E1 component subunit alpha: pdhA; 2-oxoisovalerate dehydrogenase E1 component subunit beta: pdhB.
* Links 3-Methyl-1-hydroxybutyl-ThPP + Enzyme N6-(lipoyl)lysine and Thiamin diphosphate + [Dihydrolipoyllysine-residue (2-methylpropanoyl)transferase] S-(3-methylbutanoyl)dihydrolipoyllysine. 3-Methyl-1-hydroxybutyl-ThPP + Enzyme N6-(lipoyl)lysine <=> [Dihydrolipoyllysine-residue (2-methylpropanoyl)transferase] S-(3-methylbutanoyl)dihydrolipoyllysine + Thiamin diphosphate (R07602, EC 1.2.4.4). Catalysed by 2-oxoisovalerate dehydrogenase E1 component subunit alpha: pdhA; 2-oxoisovalerate dehydrogenase E1 component subunit beta: pdhB.
* Links Thiamin diphosphate + (S)-3-Methyl-2-oxopentanoic acid and 2-Methyl-1-hydroxybutyl-ThPP. (S)-3-Methyl-2-oxopentanoic acid + Thiamin diphosphate <=> 2-Methyl-1-hydroxybutyl-ThPP + CO2 (R07603, EC 1.2.4.4). Catalysed by 2-oxoisovalerate dehydrogenase E1 component subunit alpha: pdhA; 2-oxoisovalerate dehydrogenase E1 component subunit beta: pdhB.
* Links 2-Methyl-1-hydroxybutyl-ThPP + Enzyme N6-(lipoyl)lysine and Thiamin diphosphate + [Dihydrolipoyllysine-residue (2-methylpropanoyl)transferase] S-(2-methylbutanoyl)dihydrolipoyllysine. 2-Methyl-1-hydroxybutyl-ThPP + Enzyme N6-(lipoyl)lysine <=> [Dihydrolipoyllysine-residue (2-methylpropanoyl)transferase] S-(2-methylbutanoyl)dihydrolipoyllysine + Thiamin diphosphate (R07604, EC 1.2.4.4). Catalysed by 2-oxoisovalerate dehydrogenase E1 component subunit alpha: pdhA; 2-oxoisovalerate dehydrogenase E1 component subunit beta: pdhB.
* [Dihydrolipoyllysine-residue succinyltransferase] S-succinyldihydrolipoyllysine => Succinyl-CoA + Enzyme N6-(dihydrolipoyl)lysine. Succinyl-CoA + Enzyme N6-(dihydrolipoyl)lysine <=> CoA + [Dihydrolipoyllysine-residue succinyltransferase] S-succinyldihydrolipoyllysine (R02570, EC 2.3.1.61). Catalysed by multifunctional 2-oxoglutarate metabolism enzyme: kgd.

## Modules complete in this genome
* Glycine cleavage system (M00621)
* Pyruvate oxidation, pyruvate => acetyl-CoA (M00307)
* Lipoic acid biosynthesis, plants and bacteria, octanoyl-ACP => dihydrolipoyl-E2/H (M00881)
